Glycerophospholipid metabolism in Salinibacterium xinjiangense

Class: Membrane lipid metabolism. Proteins placed by automatic annotation (unreviewed entries).

Member: glycerol-3-phosphate dehydrogenase [NAD(P)(+)] (EC 1.1.1.94); glycerol-3-phosphate dehydrogenase (NAD(+)) (EC 1.1.1.8). Genes: gpsA (SAMN06296378_0639, A0A2C8YTD1)
  sn-glycerol 3-phosphate + NAD(+) = dihydroxyacetone phosphate + NADH + H(+) [RHEA:11092]
  sn-glycerol 3-phosphate + NADP(+) = dihydroxyacetone phosphate + NADPH + H(+) [RHEA:11096]
